Auxin transport

Organism: Humulus lupulus
Source: Plant Reactome R-HLH-8868860; GO: auxin transport (GO:0060918)

Inferred computationally, by protein orthology, from the curated rice pathway; names of forms and residue numbers follow that pathway's proteins.

Parent pathway: Hormone signaling, transport, and metabolism
Child pathways:
- Polar auxin transport

Genes (sub-pathways included) (5): HUMLU_hap_000127F_009.g5.t1, HUMLU_hap_000482F_007.g2.t1, HUMLU_hap_000482F_015.g10.t1, HUMLU_hap_001492F_008.g2.t1, HUMLU_hap_010634F_001.g1.t2